Gemmobacter-aquarius (paromita98/RECONSTRUCTION-OF-GENOME-SCALE-METABOLIC-MODEL): L-tryptophan degradation IV (via indole-3-lactate)
Organism: Paragemmobacter aquarius
9 reactions and 2 genes.

- 2-Oxoglutarate + L-Tryptophan <=> L-Glutamate + Indolepyruvate in the cytosol. L-Tryptophan:2-oxoglutarate aminotransferase (EC 2.6.1.1, 2.6.1.57, 2.6.1.27), encoded by NZ_CP028918_1_2445599_2446780 or NZ_CP028918_1_351560_352732.
- 2-Oxoglutarate + 5-Hydroxy-L-tryptophan <=> L-Glutamate + 5-Hydroxyindolepyruvate in the cytosol. 5-Hydroxy-L-tryptophan:2-oxoglutarate aminotransferase (EC 2.6.1.1, 2.6.1.57, 2.6.1.27), encoded by NZ_CP028918_1_2445599_2446780 or NZ_CP028918_1_351560_352732.
- NAD + Indolelactate <=> H+ + NADH + Indolepyruvate in the cytosol. Indolelactate:NAD+ oxidoreductase (EC 1.1.1.110, 1.1.1.222), no gene assigned.
- NAD + PLCT <=> H+ + NADH + Phenylpyruvate in the cytosol. Phenyllactate:NAD+ oxidoreductase (EC 1.1.1.110, 1.1.1.222), no gene assigned.
- NADP + PLCT <=> H+ + NADPH + Phenylpyruvate in the cytosol. Phenyllactate:NADP+ oxidoreductase (EC 1.1.1.110, 1.1.1.222), no gene assigned.
- NAD + HPL <=> H+ + NADH + p-hydroxyphenylpyruvate in the cytosol. 4-hydroxyphenyllactate:NAD+ oxidoreductase (EC 1.1.1.110, 1.1.1.222), no gene assigned.
- NAD + (R)-3-(4-Hydroxyphenyl)lactate <=> H+ + NADH + p-hydroxyphenylpyruvate in the cytosol. (R)-3-(4-hydroxyphenyl)lactate:NAD+ 2-oxidoreductase (EC 1.1.1.110, 1.1.1.222), no gene assigned.
- NADP + HPL <=> H+ + NADPH + p-hydroxyphenylpyruvate in the cytosol. 4-Hydroxyphenyllactate:NADP+ oxidoreductase (EC 1.1.1.110, 1.1.1.222), no gene assigned.
- NADP + (R)-3-(4-Hydroxyphenyl)lactate <=> H+ + NADPH + p-hydroxyphenylpyruvate in the cytosol. (R)-3-(4-hydroxyphenyl)lactate:NADP+ 2-oxidoreductase (EC 1.1.1.110, 1.1.1.222), no gene assigned.

Genes: NZ_CP028918_1_2445599_2446780, NZ_CP028918_1_351560_352732